Peptidoglycan recycling in Paenibacillus durus

Class: Cell wall biogenesis. Proteins placed by automatic annotation (unreviewed entries).

Member: anhydro-N-acetylmuramic acid kinase (EC 2.7.1.170). Genes: anmK (PDUR_08795, A0A089HNS5)
  1,6-anhydro-N-acetyl-beta-muramate + ATP + H2O = N-acetyl-D-muramate 6-phosphate + ADP + H(+) [RHEA:24952]
